Organism: Sequoiadendron giganteum
Source: MapMan bin assignment (PLAZA 5.0)

Genes assigned to this bin (7):
SEGI_12335 SEGI_16299 SEGI_24780 SEGI_25023 SEGI_32334 SEGI_39277 SEGI_41459

MapMan bin: Solute transport > carrier-mediated transport > CDF superfamily > CDF family > manganese cation transporter (Mn-CDF)
Identifier: 24.2.9.2.2
Parent bin: Solute transport > carrier-mediated transport > CDF superfamily > CDF family
